Pathway: Fluorobenzoate degradation - Franconibacter pulveris
KEGG pathway fpul00364
Organism: Franconibacter pulveris (Prokaryotes > Bacteria > Enterobacteria > Franconibacter)
The steps and any description are KEGG's general ones. This genome's genes are matched to them by orthology.
Class: Metabolism > Xenobiotics biodegradation and metabolism

[Reactions]
  5-Fluoromuconolactone => 2-Maleylacetate. 5-Fluoromuconolactone + H2O <=> 2-Maleylacetate + Hydrofluoric acid (R08120, EC 3.1.1.45). Catalysed by carboxymethylenebutenolidase: ACBV55_00955.
  4-Fluoromuconolactone => 2-Maleylacetate. 4-Fluoromuconolactone + H2O <=> 2-Maleylacetate + Hydrofluoric acid (R08121, EC 3.1.1.45). Catalysed by carboxymethylenebutenolidase: ACBV55_00955.
